Organism: Mesobacillus campisalis. Proteins placed by automatic annotation (unreviewed entries).

Sub-pathway: D-glyceraldehyde 3-phosphate and glycerone phosphate from D-tagatose 6-phosphate
Step 1 of 2: tagatose-6-phosphate kinase (EC 2.7.1.144). Genes: WQ57_15200 (A0A0M2SWE5)
  D-tagatofuranose 6-phosphate + ATP = D-tagatofuranose 1,6-bisphosphate + ADP + H(+) [RHEA:12420]

Pathway: D-tagatose 6-phosphate degradation (carbohydrate metabolism) in Mesobacillus campisalis.
